L-lysine degradation via saccharopine pathway in Zhongshania aliphaticivorans

Class: Amino-acid degradation. Proteins placed by automatic annotation (unreviewed entries).

Sub-pathway: glutaryl-CoA from L-lysine
Step 6 of 6: dihydrolipoyllysine-residue succinyltransferase (EC 2.3.1.61). Genes: sucB (IHBHHGIJ_01836, A0A5S9P0C7)
  N(6)-[(R)-dihydrolipoyl]-L-lysyl-[protein] + succinyl-CoA = N(6)-[(R)-S(8)-succinyldihydrolipoyl]-L-lysyl-[protein] + CoA [RHEA:15213]
